Pyridoxal 5'-phosphate salvage in Marinobacter profundi

Class: Cofactor metabolism. Proteins placed by automatic annotation (unreviewed entries).

Sub-pathway: pyridoxal 5'-phosphate from pyridoxine 5'-phosphate
Step 1 of 1: pyridoxal 5'-phosphate synthase (EC 1.4.3.5). Genes: pdxH (CLH61_09160, A0A2G1ULB1)
  pyridoxine 5'-phosphate + O2 = pyridoxal 5'-phosphate + H2O2 [RHEA:15149]
  pyridoxamine 5'-phosphate + O2 + H2O = pyridoxal 5'-phosphate + H2O2 + NH4(+) [RHEA:15817]
